A KEGG organism pathway
Organism: Enterococcus mundtii (Prokaryotes > Bacteria > Bacilli > Enterococcus)
Derived from the reference map by orthology, which does not show that the pathway is active here.

[Reaction sequence 1 (genes listed for only part of it)]
1. Phosphoenolpyruvate + D-Erythrose 4-phosphate => 2-Dehydro-3-deoxy-D-arabino-heptonate 7-phosphate. Phosphoenolpyruvate + D-Erythrose 4-phosphate + H2O <=> 2-Dehydro-3-deoxy-D-arabino-heptonate 7-phosphate + Orthophosphate (R01826, EC 2.5.1.54). Catalysed by 3-deoxy-7-phosphoheptulonate synthase: EMQU_0502.
2. 2-Dehydro-3-deoxy-D-arabino-heptonate 7-phosphate => 3-Dehydroquinate. 2-Dehydro-3-deoxy-D-arabino-heptonate 7-phosphate <=> 3-Dehydroquinate + Orthophosphate (R03083, EC 4.2.3.4). Catalysed by 3-dehydroquinate synthase: aroB (EMQU_0503).
3. 3-Dehydroquinate <=> 3-Dehydroshikimate. 3-Dehydroquinate <=> 3-Dehydroshikimate + H2O (R03084, EC 4.2.1.10). Catalysed by 3-dehydroquinate dehydratase I: EMQU_1772.
4. 3-Dehydroshikimate <=> Shikimate. Reaction R02413. No gene is listed for this step.
5. Shikimate => Shikimate 3-phosphate. ATP + Shikimate <=> ADP + Shikimate 3-phosphate (R02412, EC 2.7.1.71). Catalysed by shikimate kinase: EMQU_0507.
6. Shikimate 3-phosphate <=> 5-O-(1-Carboxyvinyl)-3-phosphoshikimate. Phosphoenolpyruvate + Shikimate 3-phosphate <=> Orthophosphate + 5-O-(1-Carboxyvinyl)-3-phosphoshikimate (R03460, EC 2.5.1.19). Catalysed by 3-phosphoshikimate 1-carboxyvinyltransferase: EMQU_0506.
7. 5-O-(1-Carboxyvinyl)-3-phosphoshikimate => Chorismate. 5-O-(1-Carboxyvinyl)-3-phosphoshikimate <=> Chorismate + Orthophosphate (R01714, EC 4.2.3.5). Catalysed by chorismate synthase: EMQU_0504.

[Further reactions]
Prephenate => Phenylpyruvate. Prephenate <=> Phenylpyruvate + H2O + CO2 (R01373, EC 4.2.1.51). Catalysed by prephenate dehydratase: EMQU_0508.
Prephenate <=> 3-(4-Hydroxyphenyl)pyruvate. Prephenate + NAD+ <=> 3-(4-Hydroxyphenyl)pyruvate + CO2 + NADH + H+ (R01728, EC 1.3.1.12). Catalysed by prephenate dehydrogenase: EMQU_0505.
L-Arogenate => L-Phenylalanine. L-Arogenate <=> L-Phenylalanine + H2O + CO2 (R00691, EC 4.2.1.51). Catalysed by prephenate dehydratase: EMQU_0508.

This pathway is Phenylalanine, tyrosine and tryptophan biosynthesis - Enterococcus mundtii.
KEGG pathway emu00400
Class: Metabolism > Amino acid metabolism
